Organism: Macaca mulatta

Ligands in cell-cell communication lists:
- F2: listed by ConnectomeDB2025; inferred from the human pair; PMID 10978167
- LOC699599: listed by ConnectomeDB2025; inferred from the human pair; PMID 9020112
- PLG (Plasminogen): listed by ConnectomeDB2025; inferred from the human pair; PMID 10978167

Receptor: F2RL1